Lipid IV(A) biosynthesis in Flavobacterium psychrolimnae

Class: Glycolipid biosynthesis. Proteins placed by automatic annotation (unreviewed entries).

Sub-pathway: lipid IV(A) from (3R)-3-hydroxytetradecanoyl-[acyl-carrier-protein] and UDP-N-acetyl-alpha-D-glucosamine
Step 2 of 6: UDP-3-O-acyl-N-acetylglucosamine deacetylase (EC 3.5.1.108); 3-hydroxyacyl-[acyl-carrier-protein] dehydratase (EC 4.2.1.59). Genes: fabZ (DR980_03555, A0A366B5U2)
  a UDP-3-O-[(3R)-3-hydroxyacyl]-N-acetyl-alpha-D-glucosamine + H2O = a UDP-3-O-[(3R)-3-hydroxyacyl]-alpha-D-glucosamine + acetate [RHEA:67816]
  a (3R)-hydroxyacyl-[ACP] = a (2E)-enoyl-[ACP] + H2O [RHEA:13097]
Step 6 of 6: tetraacyldisaccharide 4'-kinase (EC 2.7.1.130). Genes: lpxK (DR980_08875, A0A366AZC3)
  a lipid A disaccharide + ATP = a lipid IVA + ADP + H(+) [RHEA:67840]
